Organism: Paenibacillus faecis. Proteins placed by automatic annotation (unreviewed entries).

Member: N-acetylmuramic acid 6-phosphate etherase (EC 4.2.1.126). Genes: murQ (FRY98_12315, A0A5D0CXD2)
  N-acetyl-D-muramate 6-phosphate + H2O = N-acetyl-D-glucosamine 6-phosphate + (R)-lactate [RHEA:26410]

Pathway: N-acetylmuramate degradation (amino-sugar metabolism) in Paenibacillus faecis.
